Organism: Homo sapiens

Components:
- ZC3H11A (Zinc finger CCCH domain-containing protein 11A, UniProt O75152)
- THOC2 (THO complex subunit 2, UniProt Q8NI27)
- SPEN (Msx2-interacting protein, UniProt Q96T58)

hu.MAP: huMAP3_05696.1
Evidence: machine learning method evidence used in automatic assertion (ECO:0008004)

Complex: Predicted complex SPEN-THOC2-ZC3H11A
Complex Portal accession: CPX-16229